Organism: Amycolatopsis camponoti. Proteins placed by automatic annotation (unreviewed entries).

Sub-pathway: L-methionine from S-methyl-5-thio-alpha-D-ribose 1-phosphate
Step 1 of 6: S-methyl-5-thioribose-1-phosphate isomerase (EC 5.3.1.23). Genes: mtnA (AA23TX_01456, A0A6I8LL23)
  5-(methylsulfanyl)-alpha-D-ribose 1-phosphate = 5-(methylsulfanyl)-D-ribulose 1-phosphate [RHEA:19989]

Pathway: L-methionine biosynthesis via salvage pathway (amino-acid biosynthesis) in Amycolatopsis camponoti.
